One carbon pool by folate - Musca domestica (house fly)
KEGG pathway mde00670
Organism: Musca domestica (house fly) (Eukaryotes > Animals > Insects > Diptera)
Derived from the reference map by orthology, which does not show that the pathway is active here.
Class: Metabolism > Metabolism of cofactors and vitamins

C1-unit interconversion, eukaryotes (module M00141, complete in this genome):
1) Tetrahydrofolate <=> 5,10-Methylenetetrahydrofolate. 5,10-Methylenetetrahydrofolate + Glycine + H2O <=> Tetrahydrofolate + L-Serine (R00945, EC 2.1.2.1). Catalysed by glycine hydroxymethyltransferase: Shmt (101896545).
2) 5,10-Methylenetetrahydrofolate <=> 5,10-Methenyltetrahydrofolate. 5,10-Methylenetetrahydrofolate + NADP+ <=> 5,10-Methenyltetrahydrofolate + NADPH (R01220, EC 1.5.1.5). Catalysed by methylenetetrahydrofolate dehydrogenase (NADP+) / methenyltetrahydrofolate cyclohydrolase / formyltetrahydrofolate synthetase: pug (101891351). Alternatively: 5,10-Methylenetetrahydrofolate + NAD+ <=> 5,10-Methenyltetrahydrofolate + NADH (R01218, EC 1.5.1.15). Catalysed by methylenetetrahydrofolate dehydrogenase(NAD+) / 5,10-methenyltetrahydrofolate cyclohydrolase: Nmdmc (101893683).
3) 5,10-Methenyltetrahydrofolate <=> 10-Formyltetrahydrofolate. 5,10-Methenyltetrahydrofolate + H2O <=> 10-Formyltetrahydrofolate + H+ (R01655, EC 3.5.4.9). Catalysed by methylenetetrahydrofolate dehydrogenase (NADP+) / methenyltetrahydrofolate cyclohydrolase / formyltetrahydrofolate synthetase: pug; methylenetetrahydrofolate dehydrogenase(NAD+) / 5,10-methenyltetrahydrofolate cyclohydrolase: Nmdmc.
4) 10-Formyltetrahydrofolate <=> Tetrahydrofolate. Tetrahydrofolate + Formate + ATP <=> ADP + Orthophosphate + 10-Formyltetrahydrofolate (R00943, EC 6.3.4.3). Catalysed by methylenetetrahydrofolate dehydrogenase (NADP+) / methenyltetrahydrofolate cyclohydrolase / formyltetrahydrofolate synthetase: pug.

Methionine degradation (module M00035, complete in this genome):
1) L-Methionine => S-Adenosyl-L-methionine. Orthophosphate + Diphosphate + S-Adenosyl-L-methionine <=> ATP + L-Methionine + H2O (R00177, EC 2.5.1.6). Catalysed by S-adenosylmethionine synthetase: Sam-S (101898767).
2) S-Adenosyl-L-methionine => S-Adenosyl-L-homocysteine. Reaction R04858. No gene is listed for this step.
3) S-Adenosyl-L-homocysteine => L-Homocysteine. S-Adenosyl-L-homocysteine + H2O <=> Adenosine + L-Homocysteine (R00192, EC 3.13.2.1). Catalysed by adenosylhomocysteinase: 101890828, Ahcy (101893702), AhcyL1 (101894851).
4) L-Serine + L-Homocysteine => L-Cystathionine. L-Serine + L-Homocysteine <=> L-Cystathionine + H2O (R01290, EC 4.2.1.22). Catalysed by cystathionine beta-synthase: 101897352.

Further reactions:
- Sarcosine => Glycine. Sarcosine + Tetrahydrofolate + Electron-transferring flavoprotein <=> Glycine + 5,10-Methylenetetrahydrofolate + Reduced electron-transferring flavoprotein (R00611, EC 1.5.8.3). Catalysed by sarcosine dehydrogenase: Sardh (101899451).
- L-Cystathionine => L-Cysteine. L-Cystathionine + H2O <=> L-Cysteine + Ammonia + 2-Oxobutanoate (R01001, EC 4.4.1.1). Catalysed by cystathionine gamma-lyase: Cth (101889660).
- Betaine aldehyde => Betaine. Betaine aldehyde + NAD+ + H2O <=> Betaine + NADH + 2 H+ (R02565, EC 1.2.1.8). Catalysed by aldehyde dehydrogenase family 7 member A1: Aldh7A1 (101888197).
- Betaine aldehyde => Betaine. Betaine aldehyde + NADP+ + H2O <=> Betaine + NADPH + 2 H+ (R02566, EC 1.2.1.8). Catalysed by aldehyde dehydrogenase family 7 member A1: Aldh7A1.
- Tetrahydrofolate <=> 5,10-Methylenetetrahydrofolate. [Protein]-S8-aminomethyldihydrolipoyllysine + Tetrahydrofolate <=> Dihydrolipoylprotein + 5,10-Methylenetetrahydrofolate + Ammonia (R04125, EC 2.1.2.10). Catalysed by glycine cleavage system T protein (aminomethyltransferase): 101895864.
- Dihydrofolate <=> Tetrahydrofolate. Tetrahydrofolate + NAD+ <=> Dihydrofolate + NADH + H+ (R00936, EC 1.5.1.3). Catalysed by dihydrofolate reductase: 101899582, 131805425.
- Dihydrofolate <=> Tetrahydrofolate. Tetrahydrofolate + NADP+ <=> Dihydrofolate + NADPH + H+ (R00939, EC 1.5.1.3). Catalysed by dihydrofolate reductase: 101899582, 131805425.
- 5,10-Methenyltetrahydrofolate => Folinic acid. Folinic acid <=> 5,10-Methenyltetrahydrofolate + H2O (R02300, EC 2.1.2.10). Catalysed by glycine cleavage system T protein (aminomethyltransferase): 101895864.
- Folinic acid => 5,10-Methenyltetrahydrofolate. ATP + Folinic acid + H+ <=> ADP + Orthophosphate + 5,10-Methenyltetrahydrofolate (R02301, EC 6.3.3.2). Catalysed by 5-formyltetrahydrofolate cyclo-ligase: Mthfs (101895714).
- 5,10-Methenyltetrahydrofolate => Tetrahydrofolate. 5'-Phosphoribosylglycinamide + 5,10-Methenyltetrahydrofolate + H2O <=> 5'-Phosphoribosyl-N-formylglycinamide + Tetrahydrofolate (R04326, EC 2.1.2.2). Catalysed by phosphoribosylamine--glycine ligase / phosphoribosylglycinamide formyltransferase / phosphoribosylformylglycinamidine cyclo-ligase: Gart (101889546).
- 10-Formyltetrahydrofolate => Tetrahydrofolate. 10-Formyltetrahydrofolate + NADP+ + H2O <=> Tetrahydrofolate + CO2 + NADPH + H+ (R00941, EC 1.5.1.6). Catalysed by formyltetrahydrofolate dehydrogenase: 101890653.
- 10-Formyltetrahydrofolate <=> Tetrahydrofolate. 10-Formyltetrahydrofolate + 5'-Phosphoribosylglycinamide <=> Tetrahydrofolate + 5'-Phosphoribosyl-N-formylglycinamide (R04325, EC 2.1.2.2). Catalysed by phosphoribosylamine--glycine ligase / phosphoribosylglycinamide formyltransferase / phosphoribosylformylglycinamidine cyclo-ligase: Gart.
- 10-Formyltetrahydrofolate <=> Tetrahydrofolate. 10-Formyltetrahydrofolate + 1-(5'-Phosphoribosyl)-5-amino-4-imidazolecarboxamide <=> Tetrahydrofolate + 1-(5'-Phosphoribosyl)-5-formamido-4-imidazolecarboxamide (R04560, EC 2.1.2.3). Catalysed by phosphoribosylaminoimidazolecarboxamide formyltransferase / IMP cyclohydrolase: 101892972, 131801169.
- Glycine + S-Adenosyl-L-methionine => Sarcosine + S-Adenosyl-L-homocysteine. S-Adenosyl-L-methionine + Glycine <=> S-Adenosyl-L-homocysteine + Sarcosine (R00367, EC 2.1.1.20). Catalysed by glycine N-methyltransferase: Gnmt (101892983).
- L-Homocysteine => L-Methionine. S-Methyl-L-methionine + L-Homocysteine <=> 2 L-Methionine (R11063, EC 2.1.1.10). Catalysed by homocysteine S-methyltransferase: 101892870, 101898018, 101898193, 131804063.
- Folate => Tetrahydrofolate. Tetrahydrofolate + 2 NAD+ <=> Folate + 2 NADH + 2 H+ (R00937, EC 1.5.1.3). Catalysed by dihydrofolate reductase: 101899582, 131805425.
- Folate => Tetrahydrofolate. Tetrahydrofolate + 2 NADP+ <=> Folate + 2 NADPH + 2 H+ (R00940, EC 1.5.1.3). Catalysed by dihydrofolate reductase: 101899582, 131805425.
- Folate <=> Dihydrofolate. Dihydrofolate + NAD+ <=> Folate + NADH + H+ (R02235, EC 1.5.1.3). Catalysed by dihydrofolate reductase: 101899582, 131805425.
- Folate <=> Dihydrofolate. Dihydrofolate + NADP+ <=> Folate + NADPH + H+ (R02236, EC 1.5.1.3). Catalysed by dihydrofolate reductase: 101899582, 131805425.

Other genes on the map:
- 101897647: glycine dehydrogenase (decarboxylating), mitochondrial [K00281; EC 1.4.4.2]
- 101890233: dihydrolipoyl dehydrogenase, mitochondrial [K00382; EC 1.8.1.4]
- ppl (101896225): glycine cleavage system H protein, mitochondrial [K02437]

Compounds on the reference map, across all species:
ATP; S-Adenosyl-L-methionine; S-Adenosyl-L-homocysteine; Glycine; L-Serine; L-Methionine; L-Cysteine; Tetrahydrofolate; Choline; 5,10-Methylenetetrahydrofolate; L-Homocysteine; Adenosine; Sarcosine; 10-Formyltetrahydrofolate; dTMP; dUMP; Dihydrofolate; 5-Methyltetrahydrofolate; 5,10-Methenyltetrahydrofolate; Folate; Betaine aldehyde; 5-Formiminotetrahydrofolate; Betaine; N,N-Dimethylglycine; L-Cystathionine; Folinic acid

Modules complete in this genome:
- Methionine degradation (M00035)
- C1-unit interconversion, eukaryotes (M00141)
- Cysteine biosynthesis, homocysteine + serine => cysteine (M00338)
- Glycine cleavage system (M00621)

Related pathways:
- Glycine, serine and threonine metabolism; Cysteine and methionine metabolism; Folate biosynthesis
